Pathway: Integrated stress response (ISR) signaling pathway - Akanthomyces muscarius
KEGG pathway amus04156
Organism: Akanthomyces muscarius (Eukaryotes > Fungi > Ascomycetes > Sordariomycetes)
Projected from a reference pathway through KEGG orthologs, so not all of it need apply to this organism.
Class: Cellular Processes > Cell growth and death

[Genes]
  LMH87_008977: uncharacterized protein [K09490; EC 5.6.1.10]
  LMH87_010968: hypothetical protein [K09490; EC 5.6.1.10]
  LMH87_002691: hypothetical protein [K16196; EC 2.7.11.1]
  LMH87_009822: hypothetical protein [K08341]
  LMH87_002824: hypothetical protein [K04079]
  LMH87_002000: hypothetical protein [K22758]
  LMH87_007396: hypothetical protein [K23010; EC 3.4.24.-]
  LMH87_007398: hypothetical protein [K23010; EC 3.4.24.-]
  LMH87_008009: uncharacterized protein [K23010; EC 3.4.24.-]
  LMH87_010518: hypothetical protein [K03237]
  LMH87_004706: hypothetical protein [K03238]
  LMH87_004963: hypothetical protein [K03242]
  LMH87_009923: hypothetical protein [K03239]
  LMH87_007980: uncharacterized protein [K03754]
  LMH87_009474: hypothetical protein [K03241]
  LMH87_002569: hypothetical protein [K03680]
  LMH87_005867: hypothetical protein [K03240]
  LMH87_003559: hypothetical protein [K06269; EC 3.1.3.16]
  LMH87_006134: hypothetical protein [K06269; EC 3.1.3.16]
  LMH87_006238: hypothetical protein [K04043]
  LMH87_011546: hypothetical protein [K04077; EC 5.6.1.7]
  LMH87_007492: hypothetical protein [K07203; EC 2.7.11.1]
  LMH87_002398: hypothetical protein [K07204]
  LMH87_000828: hypothetical protein [K08266]
  LMH87_003738: hypothetical protein [K11137]
  LMH87_009703: hypothetical protein [K20403]
  LMH87_005001: hypothetical protein [K07232; EC 4.3.2.7]
